Vesicle trafficking > exocytic trafficking > exocytosis regulation > Exocyst-associated SCD complex > component SCD2
Petunia axillaris, MapMan bin assignment (PLAZA 5.0)

Identifier: 22.5.2.1.2
Parent bin: Vesicle trafficking > exocytic trafficking > exocytosis regulation > Exocyst-associated SCD complex

Genes assigned to this bin (2):
- Peaxi162Scf00128g01744
- Peaxi162Scf00314g00524
